Organism: Citrus clementina

Inferred computationally, by protein orthology, from the curated rice pathway; names of forms and residue numbers follow that pathway's proteins.

Steps:

Step 1: glutamate synthesis (NADH dependent) plastidic
NADH + H+ + L-Gln + 2OG -> NAD+ + 2 L-Glu
Compartment: plastid stroma
Catalysed by: LOC18031530, glutamate synthase (NADH) activity (EC 1.4.1.14)
Where:
  L-Gln = L-glutamine zwitterion
  2OG = 2-oxoglutarate(2-)
  L-Glu = L-glutamate(1-)
Follows, from another pathway: Formation of L-Gln from L-Glu in cytosol

Genes (1): LOC18031530

These steps make up the pathway: Glutamate biosynthesis IV
Plant Reactome R-CCL-1119535; GO: L-glutamate biosynthetic process (GO:0097054)

Part of: Amino acid biosynthesis